A KEGG organism pathway
Organism: Hetaerina americana (American ruby spot damselfly) (Eukaryotes > Animals > Insects > other Insecta)
Projected from a reference pathway through KEGG orthologs, so not all of it need apply to this organism.

## Genes
* 139689844: casein kinase II subunit beta-like [K03115]
* 139689886: casein kinase II subunit beta [K03115]
* 139690018: casein kinase II subunit beta-like [K03115]
* 139690045: casein kinase II subunit beta isoform X1 [K03115]
* CkIIalpha (139690991): (RefSeq) casein kinase II subunit alpha isoform X1 [K03097; EC 2.7.11.1]
* Mat89Ba (139695361): (RefSeq) nucleolar protein 6 [K14544]
* 139685646: ribosomal RNA-processing protein 7 homolog [K14545]
* 139695043: WD repeat-containing protein 43 [K14546]
* l(3)72Dn (139696659): (RefSeq) U3 small nucleolar RNA-associated protein 4 homolog [K14548]
* 139695007: U3 small nucleolar RNA-associated protein 15 homolog [K14549]
* l(2)k09022 (139693741): (RefSeq) HEAT repeat-containing protein 1 [K14550]
* l(2)05287 (139691911): (RefSeq) WD repeat-containing protein 75 [K14552]
* wcd (139692317): (RefSeq) U3 small nucleolar RNA-associated protein 18 homolog isoform X1 [K14553]
* 139691905: WD repeat-containing protein 36 [K14554]
* 139687482: transducin beta-like protein 3 [K14555]
* 139686728: WD repeat-containing protein 3 [K14556]
* 139689182: U3 small nucleolar RNA-associated protein 6 homolog [K14557]
* 139691548: periodic tryptophan protein 2 homolog [K14558]
* 139686582: U3 small nucleolar ribonucleoprotein protein MPP10 [K14559]
* 139690308: U3 small nucleolar ribonucleoprotein protein IMP3 [K14560]
* 139690516: U3 small nucleolar ribonucleoprotein protein IMP4 [K14561]
* Fib (139695369): (RefSeq) rRNA 2'-O-methyltransferase fibrillarin [K14563; EC 2.1.1.-]
* Nop56 (139687762): (RefSeq) nucleolar protein 56 [K14564]
* nop5 (139697507): (RefSeq) nucleolar protein 58 isoform X1 [K14565]
* hoip (139700150): (RefSeq) NHP2-like protein 1 [K12845]
* Nop60B (139692118): (RefSeq) H/ACA ribonucleoprotein complex subunit DKC1 [K11131; EC 5.4.99.-]
* NHP2 (139687786): (RefSeq) H/ACA ribonucleoprotein complex subunit 2-like protein [K11129]
* 139687264: H/ACA ribonucleoprotein complex subunit 1-like [K11128]
* Nop10 (139699969): (RefSeq) H/ACA ribonucleoprotein complex subunit 3 [K11130]
* Bka (139699431): (RefSeq) rRNA-processing protein FCF1 homolog [K14566]
* 139693730: U3 small nucleolar RNA-associated protein 14 homolog [K14567]

The pathway described above: Ribosome biogenesis in eukaryotes - Hetaerina americana (American ruby spot damselfly)
KEGG pathway hamr03008
Class: Genetic Information Processing > Translation
